Alanine and Aspartate Metabolism in Photorhabdus temperata subsp thracensis DSM 15199
Subsystem of EMBL GEMs Photorhabdus temperata subsp thracensis DSM 15199, a genome-scale metabolic model of Photorhabdus temperata subsp thracensis DSM 15199. It holds 9 reactions and 11 genes.
The model file names no subsystems; reactions are grouped by the subsystem or pathway that their identifiers have in BiGG, VMH, KEGG or MetaCyc, so a group may be only a fragment of its pathway.

1. Alanine racemase, EC 5.1.1.1
   L-Alanine <-> D-Alanine  (cytosol)
   Genes: WP_046974207.1 or WP_046976073.1

2. D-Amino acid dehydrogenase, EC 1.4.99.1
   D-Alanine + FAD + H2O -> FADH2 + Ammonium + Pyruvate  (cytosol)
   Genes: WP_046976072.1

3. L-alanine transaminase, EC 2.6.1.2
   2-Oxoglutarate + L-Alanine <-> L-Glutamate + Pyruvate  (cytosol)
   Genes: LGZ99_RS13215 [WP_021325725_1] or WP_046976382.1

4. Aspartate transaminase, EC 2.6.1.1
   2-Oxoglutarate + L-Aspartate <-> L-Glutamate + Oxaloacetate  (cytosol)
   Genes: WP_046976596.1

5. L-asparaginase, EC 3.5.1.38
   L-Asparagine + H2O -> L-Aspartate + Ammonium  (periplasm)
   Genes: WP_046975666.1 or WP_046976079.1

6. L-asparaginase, EC 3.5.1.38
   L-Asparagine + H2O -> L-Aspartate + Ammonium  (cytosol)
   Genes: WP_046975666.1 or WP_046976079.1

7. Asparagine synthase (glutamine-hydrolysing), EC 6.3.5.4
   L-Aspartate + ATP + L-Glutamine + H2O -> AMP + L-Asparagine + L-Glutamate + H+ + Diphosphate  (cytosol)
   Genes: WP_046974797.1

8. Asparagine synthetase, EC 6.3.1.1
   L-Aspartate + ATP + Ammonium -> AMP + L-Asparagine + H+ + Diphosphate  (cytosol)
   Genes: WP_046974586.1

9. L-aspartase, EC 4.3.1.1
   L-Aspartate -> Fumarate + Ammonium  (cytosol)
   Genes: WP_046975223.1